# RNA processing > organelle machinery > pre-mRNA splicing > mitochondrial RNA splicing

Organism: Citrus clementina
Source: MapMan bin assignment (PLAZA 5.0)

RNA processing > organelle machinery > pre-mRNA splicing > mitochondrial RNA splicing > group-II intron splicing (11):
LOC18046466, Ciclev10023955m.g, LOC18045431, LOC18054458, LOC18048696, LOC18037968, LOC18046722, LOC18053294, LOC18038566, Ciclev10003761m.g, LOC18040637

RNA processing > organelle machinery > pre-mRNA splicing > mitochondrial RNA splicing > splicing factor (RUG3) (1):
LOC18039101

RNA processing > organelle machinery > pre-mRNA splicing > mitochondrial RNA splicing > splicing factor (ABO5) (1):
LOC18035867

RNA processing > organelle machinery > pre-mRNA splicing > mitochondrial RNA splicing > splicing factor (MID1) (1):
LOC18051510

RNA processing > organelle machinery > pre-mRNA splicing > mitochondrial RNA splicing > splicing factor (MTL1) (1):
LOC18033652

RNA processing > organelle machinery > pre-mRNA splicing > mitochondrial RNA splicing > splicing factor (SLO3) (1):
LOC18048748

RNA processing > organelle machinery > pre-mRNA splicing > mitochondrial RNA splicing > splicing factor (CFM9) (1):
LOC18051197

Identifier: 16.11.4.2
Parent bin: RNA processing > organelle machinery > pre-mRNA splicing
Child terms with annotated genes: RNA processing > organelle machinery > pre-mRNA splicing > mitochondrial RNA splicing > group-II intron splicing (11); RNA processing > organelle machinery > pre-mRNA splicing > mitochondrial RNA splicing > splicing factor (RUG3) (1); RNA processing > organelle machinery > pre-mRNA splicing > mitochondrial RNA splicing > splicing factor (ABO5) (1); RNA processing > organelle machinery > pre-mRNA splicing > mitochondrial RNA splicing > splicing factor (MID1) (1); RNA processing > organelle machinery > pre-mRNA splicing > mitochondrial RNA splicing > splicing factor (MTL1) (1); RNA processing > organelle machinery > pre-mRNA splicing > mitochondrial RNA splicing > splicing factor (SLO3) (1); RNA processing > organelle machinery > pre-mRNA splicing > mitochondrial RNA splicing > splicing factor (CFM9) (1)
